Organism: Mus musculus (translated from human by orthology)

Regulation collected from pathway and interaction resources:
1. Ctdp1 (RNA polymerase II subunit A C-terminal domain phosphatase) activates [this gene product] [HINT, Wang; PMID 18562274, 35271311]
2. Signalling regulators without a cited paper, each activates [this gene product]: Ccnt1, Ccnt2, Cdk9, Ercc2, Gtf2h1, Gtf2h3, Gtf2h4 [Wang]
3. Signalling regulators without a cited paper, each acts on [this gene product]: Trim24 [PhosphoPoint]
4. Binding partners, no direction known: Atf4 [HPRD, IntAct, Lit-BM-17, SPIKE; PMID 12860379, 16189514]; Cchcr1 [HPRD, Lit-BM-17; PMID 16141233]; Eef1a1 [HPRD, SPIKE; PMID 16169070]; Erg28 [HPRD, SPIKE; PMID 16169070]; Lrif1 [HPRD, SPIKE; PMID 16169070]; Med10 [HINT, SPIKE; PMID 15175163, 35271311, 17145710]; Med26 [HINT, SPIKE; PMID 15175163, 21729782, 17145710]; Med29 [HINT, SPIKE; PMID 15175163, 35271311, 17145710]; Med9 [HINT, SPIKE; PMID 15175163, 35271311, 17145710]; Polr2b [HINT, HPRD, Wang; PMID 18562274, 27193682, 30190596, 31110295, 33707221, 33767390, 35271311, 9201987]; [this gene product] [HINT, HPRD; PMID 10567706, 9201987]; Polr2d [HINT, HPRD, Wang; PMID 10567706, 18562274, 33961781, 35271311]; Polr2e [HINT, HPRD, Wang; PMID 10567706, 18562274, 35271311, 9201987]; Polr2f [HINT, HPRD, Wang; PMID 26496610, 33961781, 35271311, 9201987]; Polr2g [HINT, HPRD, Wang; PMID 26496610, 33961781, 35271311, 9201987]; Polr2h [HINT, HPRD, Wang; PMID 18562274, 27193682, 30190596, 31110295, 33707221, 33767390, 35271311, 9201987]; Polr2j [HINT, HPRD, Lit-BM-17, Wang; PMID 12207009, 18562274, 27193682, 30190596, 31110295, 33707221, 33767390, 33961781, 35271311, 9201987, 9607318]; Polr2k [HINT, HPRD, Wang; PMID 27193682, 30190596, 31110295, 33707221, 33767390, 35271311, 9201987]; Polr2l [HINT, HPRD, Wang; PMID 10567706, 27193682, 30190596, 31110295, 33707221, 33767390, 33961781, 35271311, 9201987]; Stc2 [HPRD, SPIKE; PMID 16169070]; Ube2w [HPRD, SPIKE; PMID 16169070, 17145710]

Target: Polr2c
Identifier: P97760
Protein name: DNA-directed RNA polymerase II subunit RPB3